UDP-N-acetyl-alpha-D-glucosamine biosynthesis in Anaerococcus prevotii DSM 20548

Class: Nucleotide-sugar biosynthesis. Proteins placed by automatic annotation (unreviewed entries).

Sub-pathway: UDP-N-acetyl-alpha-D-glucosamine from N-acetyl-alpha-D-glucosamine 1-phosphate
Step 1 of 1: UDP-N-acetylglucosamine diphosphorylase (EC 2.7.7.23); glucosamine-1-phosphate N-acetyltransferase (EC 2.3.1.157). Genes: glmU (Apre_0970, C7RHN7)
  N-acetyl-alpha-D-glucosamine 1-phosphate + UTP + H(+) = UDP-N-acetyl-alpha-D-glucosamine + diphosphate [RHEA:13509]
  alpha-D-glucosamine 1-phosphate + acetyl-CoA = N-acetyl-alpha-D-glucosamine 1-phosphate + CoA + H(+) [RHEA:13725]
